L-proline biosynthesis in Desulfovibrio psychrotolerans

Class: Amino-acid biosynthesis. Proteins placed by automatic annotation (unreviewed entries).

Sub-pathway: L-glutamate 5-semialdehyde from L-glutamate
Step 1 of 2: glutamate 5-kinase (EC 2.7.2.11). Genes: proB (DSM19430T_18010, A0A7J0BTS2)
  L-glutamate + ATP = L-glutamyl 5-phosphate + ADP [RHEA:14877]
Step 2 of 2: glutamate-5-semialdehyde dehydrogenase (EC 1.2.1.41). Genes: proA (DSM19430T_03350, A0A7J0BR25)
  L-glutamate 5-semialdehyde + phosphate + NADP(+) = L-glutamyl 5-phosphate + NADPH + H(+) [RHEA:19541]

Sub-pathway: L-proline from L-glutamate 5-semialdehyde
Step 1 of 1: pyrroline-5-carboxylate reductase (EC 1.5.1.2). Genes: proC (DSM19430T_07660, A0A7J0BSC8)
  L-proline + NAD(+) = (S)-1-pyrroline-5-carboxylate + NADH + 2 H(+) [RHEA:14105]
  L-proline + NADP(+) = (S)-1-pyrroline-5-carboxylate + NADPH + 2 H(+) [RHEA:14109]
